Streptomycin biosynthesis in Methanosalsum zhilinae DSM 4017
Subsystem of KBase model GCF_000217995.1, a genome-scale metabolic model of Methanosalsum zhilinae DSM 4017. It holds 5 reactions and 2 genes.
The model file names no subsystems; reactions are grouped by the subsystem or pathway that their identifiers have in BiGG, VMH, KEGG or MetaCyc, so a group may be only a fragment of its pathway.

1. dTTP:alpha-D-glucose-1-phosphate thymidylyltransferase, EC 2.7.7.24
   Glucose-1-phosphate + TTP <-> PPi + dTDPglucose  (cytosol)
   Genes: glmU [MZHIL_RS08315]

2. dTDPglucose 4,6-hydro-lyase, EC 4.2.1.46
   dTDPglucose -> H2O + dTDP-4-oxo-6-deoxy-D-glucose  (cytosol)

3. dTDP-4-dehydro-6-deoxy-D-glucose 3,5-epimerase, EC 5.1.3.13
   dTDP-4-oxo-6-deoxy-D-glucose -> dTDP-4-oxo-L-rhamnose  (cytosol)

4. dTDP-6-deoxy-L-mannose:NADP+ 4-oxidoreductase, EC 1.1.1.133
   NADPH + H+ + dTDP-4-oxo-L-rhamnose -> NADP + dTDP-rhamnose  (cytosol)

5. 1D-myo-Inositol 3-phosphate phosphohydrolase, EC 3.1.3.25
   H2O + Inositol 3-phosphate -> Phosphate + L-Inositol  (cytosol)
   Genes: MZHIL_RS05810